Organism: Actinomyces naeslundii FDAARGOS 1037, genome GCF_016127855.1 (Actinomycetota); 12 of 12 orthologous groups of one pathway present.

- ArgA, N-acetylglutamate synthase (COG1246; EC 2.3.1.1): I6H94_RS00130 (WP_003781561.1, 210 aa)
- ArgJ, Glutamate N-acetyltransferase (ornithine transacetylase) (COG1364; EC 2.3.1.1;EC 2.3.1.35): I6H94_RS01180 (WP_003782116.1, 398 aa)
- ArgB, N-acetylglutamate kinase (COG0548; EC 2.7.2.8): I6H94_RS01175 (WP_076066579.1, 308 aa)
- ArgC, N-acetyl-gamma-glutamylphosphate reductase (COG0002; EC 1.2.1.38): I6H94_RS01185 (WP_003782124.1, 369 aa)
- ArgD, Acetylornithine aminotransferase (COG0160; EC 2.6.1.11): I6H94_RS00245 (WP_003780708.1, 440 aa)
- ArgD, Acetylornithine aminotransferase (COG4992; EC 2.6.1.11;EC 2.6.1.17): I6H94_RS01170 (WP_003780674.1, 423 aa)
- ArgE, Acetylornithine deacetylase (COG0624; EC 3.5.1.16): I6H94_RS08500 (WP_003780264.1, 462 aa)
- CarA, Carbamoylphosphate synthase small subunit (COG0505; EC 6.3.5.5): I6H94_RS09170 (WP_003782152.1, 407 aa)
- CarB, Carbamoylphosphate synthase large subunit (COG0458; EC 6.3.5.5): I6H94_RS09175 (WP_003782202.1, 1116 aa)
- ArgF, Ornithine carbamoyltransferase (COG0078; EC 2.1.3.3): I6H94_RS09270 (WP_003784323.1, 335 aa)
- ArgG, Argininosuccinate synthase (COG0137; EC 6.3.4.5): I6H94_RS01160 (WP_003780666.1, 407 aa)
- ArgH, Argininosuccinate lyase (COG0165; EC 4.3.2.1): I6H94_RS01150 (WP_003780645.1, 535 aa)

Pathway or system: Arginine biosynthesis.
